CTP biosynthesis via de novo pathway in Sphingobium indicum UT26S

Class: Pyrimidine metabolism. Proteins placed by automatic annotation (unreviewed entries).

Sub-pathway: UDP from UMP (UMPK route)
Step 1 of 1: UMP kinase (EC 2.7.4.22). Genes: pyrH (SJA_C1-24140, D4Z3R6)
  UMP + ATP = UDP + ADP [RHEA:24400]

Sub-pathway: CTP from UDP
Step 2 of 2: CTP synthase (glutamine hydrolyzing) (EC 6.3.4.2). Genes: pyrG (SJA_C1-16140, D4Z1G6)
  UTP + L-glutamine + ATP + H2O = CTP + L-glutamate + ADP + phosphate + 2 H(+) [RHEA:26426]
  UTP + NH4(+) + ATP = CTP + ADP + phosphate + 2 H(+) [RHEA:16597]
  L-glutamine + H2O = L-glutamate + NH4(+) [RHEA:15889]
